Pathway: Aminobenzoate degradation - Kribbella flavida
KEGG pathway kfl00627
Organism: Kribbella flavida (Prokaryotes > Bacteria > Actinomycetota > Kribbella)
Derived from the reference map by orthology, which does not show that the pathway is active here.
Class: Metabolism > Xenobiotics biodegradation and metabolism

Reactions:
* Crotonoyl-CoA => (S)-3-Hydroxybutanoyl-CoA. (S)-3-Hydroxybutanoyl-CoA <=> Crotonoyl-CoA + H2O (R03026, EC 4.2.1.17). Catalysed by enoyl-CoA hydratase: Kfla_4929.
* Thiobenzamide => Thiobenzamide S-oxide. Thiobenzamide + Oxygen + NADPH + H+ <=> Thiobenzamide S-oxide + NADP+ + H2O (R07836, EC 1.14.13.-). Catalysed by monooxygenase: Kfla_4960.
* Thiobenzamide S-oxide => Thiobenzamide S,S-dioxide. Thiobenzamide S-oxide + NADPH + H+ + Oxygen <=> Thiobenzamide S,S-dioxide + NADP+ + H2O (R07837, EC 1.14.13.-). Catalysed by monooxygenase: Kfla_4960.
* Benzamide => Benzoate. Benzamide + H2O <=> Benzoate + Ammonia (R05590, EC 3.5.1.4). Catalysed by amidase: Kfla_1217, Kfla_1472, Kfla_4035.
